EMBL GEMs Runella slithyformis DSM 19594: Transport, Outer Membrane
Organism: Runella slithyformis DSM 19594
22 reactions and 9 genes.
The model file names no subsystems; reactions are grouped by the subsystem or pathway that their identifiers have in BiGG, VMH, KEGG or MetaCyc, so a group may be only a fragment of its pathway.

- 3,4-Dihydroxybenzoate [extracellular space] ⇌ 3,4-Dihydroxybenzoate [periplasm]. 3,4DHBZt2, encoded by WP_013930580.1.
- 3-Oxoadipate [extracellular space] ⇌ 3-Oxoadipate [periplasm]. 3OXOADPt LPAREN ex RPAREN, no gene assigned.
- 4-Hydroxybenzaldehyde [extracellular space] ⇌ 4-Hydroxybenzaldehyde [periplasm]. 4-hydroxybenzaldehyde transport via diffusion (extracellular to periplasm), encoded by WP_013927489.1 or WP_013930866.1.
- 4-Hydroxybenzoate [extracellular space] ⇌ 4-Hydroxybenzoate [periplasm]. 4-Hydroxybenzoate transport (extracellular), encoded by WP_013927489.1 or WP_013930866.1.
- Arsenate [extracellular space] ⇌ Arsenate [periplasm]. Arsenate transporter (extracellular to periplasm), encoded by WP_013927489.1 or WP_013930866.1.
- Benzoate [extracellular space] ⇌ Benzoate [periplasm]. Benzoate transport via diffusion (extracellular to periplasm), encoded by WP_013927489.1 or WP_013930866.1.
- Catechol [extracellular space] ⇌ Catechol [periplasm]. Catechol transport via diffusion  extracellular to periplasm, no gene assigned.
- Choline sulfate [extracellular space] ⇌ Choline sulfate [periplasm]. CHOLS LPAREN ex RPAREN, encoded by WP_013926601.1.
- Ferulate [extracellular space] ⇌ Ferulate [periplasm]. Ferulate transport via diffusion  extracellular to periplasm, no gene assigned.
- Guanine [extracellular space] ⇌ Guanine [periplasm]. Guanine transport via diffusion (extracellular to periplasm), encoded by WP_013927489.1 or WP_013930866.1.
- 4-Hydroxyphenylacetate [extracellular space] ⇌ 4-Hydroxyphenylacetate [periplasm]. 4-hydroxyphenylacetate transport via diffusion (extracellular to periplasm), encoded by WP_041341594.1.
- Isobutyrate [extracellular space] ⇌ Isobutyrate [periplasm]. Isobutyrate transport via diffusion (extracellular to periplasm), encoded by WP_013927489.1 or WP_013930866.1.
- KDO(2)-lipid IV(A) [periplasm] → KDO(2)-lipid IV(A) [extracellular space]. KDO(2)-lipid IV A transport via vector (periplasm to extracellular), no gene assigned.
- Oxalate [extracellular space] ⇌ Oxalate [periplasm]. Oxalate:Formate antiporter (extracellular to periplasm), encoded by WP_013927489.1 or WP_013930866.1.
- H+ [periplasm] + Salmochelin-S4-Fe-III [extracellular space] → H+ [cytosol] + Salmochelin-S4-Fe-III [periplasm]. Salmochelin S4 Fe III transport via ton system extracellular, no gene assigned.
- Toluene [extracellular space] ⇌ Toluene [periplasm]. Toluene  outer membrane porin transport, encoded by WP_013927489.1 or WP_013930866.1.
- Vanillin [extracellular space] ⇌ Vanillin [periplasm]. Vanillin transport via diffusion  extracellular to periplasm, no gene assigned.
- Vanillate [extracellular space] ⇌ Vanillate [periplasm]. Vanillate transport via diffusion  extracellular to periplasm, no gene assigned.
- Novobiocin [extracellular space] ⇌ Novobiocin [periplasm]. Novobiocin transport via diffusion (extracellular to periplasm), spontaneous (no gene).
- H+ [periplasm] + Novobiocin [periplasm] → H+ [cytosol] + Novobiocin [extracellular space]. Novobiocin transport via TolC system, encoded by (WP_013926652.1 and WP_013926653.1 and WP_013926654.1) or (WP_013926653.1 and WP_013926654.1 and WP_013927737.1).
- Rifampin [extracellular space] ⇌ Rifampin [periplasm]. Rifampin transport via diffusion (extracellular to periplasm), spontaneous (no gene).
- H+ [periplasm] + Rifampin [periplasm] → H+ [cytosol] + Rifampin [extracellular space]. Rifampin transport via TolC system, encoded by (WP_013926652.1 and WP_013926653.1 and WP_013926654.1) or (WP_013926653.1 and WP_013926654.1 and WP_013927737.1).